A KEGG organism pathway
Organism: Noviluteimonas caseinilytica (Prokaryotes > Bacteria > other Gammaproteobacteria > Noviluteimonas)
Derived from the reference map by orthology, which does not show that the pathway is active here.

Reactions
* 3-Chloro-2-methyldienelactone => 3-Chloro-2-methylmaleylacetate. 3-Chloro-2-methyldienelactone + H2O <=> 3-Chloro-2-methylmaleylacetate (R09220, EC 3.1.1.45). Catalysed by carboxymethylenebutenolidase: LYSCAS_24060.
* 2-Chloro-5-methyl-cis-dienelactone => 2-Chloro-5-methylmaleylacetate. 2-Chloro-5-methyl-cis-dienelactone + H2O <=> 2-Chloro-5-methylmaleylacetate (R09222, EC 3.1.1.45). Catalysed by carboxymethylenebutenolidase: LYSCAS_24060.

Name of this pathway: Toluene degradation - Noviluteimonas caseinilytica
KEGG pathway lcas00623
Class: Metabolism > Xenobiotics biodegradation and metabolism
